avenacin biosynthesis, initial reactions

Organism: Glycine max
Source: SoyCyc table of 20230103 (computationally predicted pathway/genome database)

Steps:
1. (3S)-2,3-epoxy-2,3-dihydrosqualene => β-amyrin (EC 5.4.99.39; RXN-7570)
   enzyme: β-amyrin synthase, encoded by Glyma.08G225800, Glyma.15G101800, Glyma.15G065600, Glyma.07G001300, Glyma.09G109500, Glyma.03G121500, Glyma.03G121600, Glyma.03G121300
2. (3S)-2,3-epoxy-2,3-dihydrosqualene => cycloartenol (EC 5.4.99.8; CYCLOARTENOL-SYNTHASE-RXN)
   enzyme: cycloartenol synthase, encoded by Glyma.01G001500, Glyma.01G001300, Glyma.15G223600

Genes (11): Glyma.08G225800, Glyma.15G101800, Glyma.15G065600, Glyma.07G001300, Glyma.09G109500, Glyma.03G121500, Glyma.03G121600, Glyma.03G121300, Glyma.01G001500, Glyma.01G001300, Glyma.15G223600

Identifier: PWY-6115
Pathway class: Triterpenoid Biosynthesis
Linked pathways: cycloartenol -> phytosterol biosynthesis (plants); (3S)-2,3-epoxy-2,3-dihydrosqualene -> epoxysqualene biosynthesis
Evidence in the reference record: computational

Summary (from the reference record of this pathway):
avenacin is a antifungal saponins in which the aglycones are β-amyrin-derived pentacyclic triterpenoids esterified with either N-methylanthranilic acid or benzoic acid, and the sugar unit is a branched trisaccharide. They are found exclusively in Avena oat roots and have been implicated in the resistance of Avena seedlings to the fungal soil pathogen Gaeumannomyces graminis var. tritici, the causal agent of `take-all' disease of wheat and barley. The pentacyclic triterpenoid part of the avenacins, in common with the tetracyclic triterpenoid ring system of the phytosterols and their conjugates, is formed from mevalonic acid by way of isopentenyl diphosphate, farnesyl diphosphate and 2,3-oxidosqualene. The avenacin and phytosterol pathways then diverge with the cyclization of (3S)-2,3-epoxy-2,3-dihydrosqualene to form the β-amyrin needed for avenacin biosynthesis and the cycloartenol needed for phytosterol biosynthesis. The formation of avenacin from β-amyrin requires: (i) extensive oxyfunctionalization of the pentacyclic triterpenoid nucleus of b- amyrin, (ii) esterification of the partly or fully functionalized β-amyrin nucleus with either N-methylanthranilic acid, avenacin A-1 and B-1 or benzoic acid avenacin A-2 and B-2 [PMID 10872206].
